Target: Haus1
Organism: Rattus norvegicus (translated from human by orthology)
Identifier: Q9R0A8
Protein name: HAUS augmin-like complex subunit 1

Regulation collected from pathway and interaction resources:
- E2f4 regulates transcription of Haus1 [HTRIdb; PMID 17531812]
- Binding partners, no direction known: A0A0G2K6P2 [HuRI, IntAct; PMID 25416956, 32296183]; A6HH60 [HINT, IntAct; PMID 33961781, 25416956]; A6JLZ2 [HPRD, SPIKE; PMID 15232106, 16189514]; Dmd [HINT, IntAct; PMID 33961781, 25416956]; Haus4 [DIP, HINT, IntAct; PMID 25173975, 19369198, 36114186, 27107012]; Haus6 [HINT, IntAct; PMID 19369198, 25173975]; Mcm3 [HPRD, SPIKE; PMID 15232106, 16189514]; Odad1 [HINT, IntAct; PMID 33961781, 25416956]; Trim69 [HuRI, IntAct; PMID 32296183]; Tsg101 [HuRI, IntAct; PMID 25416956, 32296183]; Washc3 [HuRI, IntAct; PMID 21516116, 25416956, 32296183]